A KEGG organism pathway
Organism: Fusarium musae (Eukaryotes > Fungi > Ascomycetes > Sordariomycetes)
The steps and any description are KEGG's general ones. This genome's genes are matched to them by orthology.

[Reactions]
L-Aspartate => 4-Phospho-L-aspartate. ATP + L-Aspartate <=> ADP + 4-Phospho-L-aspartate (R00480, EC 2.7.2.4). Catalysed by aspartate kinase: J7337_003113, FUB3 (J7337_003449).
Sulfate => Adenylyl sulfate. ATP + Sulfate <=> Diphosphate + Adenylyl sulfate (R00529, EC 2.7.7.4). Catalysed by sulfate adenylyltransferase: MET3 (J7337_008814).
Pyruvate + L-Aspartate 4-semialdehyde => (2S,4S)-4-Hydroxy-2,3,4,5-tetrahydrodipicolinate. L-Aspartate 4-semialdehyde + Pyruvate <=> (2S,4S)-4-Hydroxy-2,3,4,5-tetrahydrodipicolinate + H2O (R10147, EC 4.3.3.7). Catalysed by 4-hydroxy-tetrahydrodipicolinate synthase: J7337_004821.

[Other genes on the map]
J7337_008514: hypothetical protein [K00133; EC 1.2.1.11]

This pathway is Monobactam biosynthesis - Fusarium musae.
KEGG pathway fmu00261
Class: Metabolism > Biosynthesis of other secondary metabolites
